Phosphatidylglycerol biosynthesis in Acidithiobacillus thiooxidans ATCC 19377

Class: Phospholipid metabolism. Proteins placed by automatic annotation (unreviewed entries).

Sub-pathway: phosphatidylglycerol from CDP-diacylglycerol
Step 2 of 2: phosphatidylglycerophosphatase (EC 3.1.3.27). Genes: pgpA (GCD22_01271, A0A5P9XPF2)
  a 1,2-diacyl-sn-glycero-3-phospho-(1'-sn-glycero-3'-phosphate) + H2O = a 1,2-diacyl-sn-glycero-3-phospho-(1'-sn-glycerol) + phosphate [RHEA:33751]
